Organism: Zoogloea ramigera. Proteins placed by automatic annotation (unreviewed entries).

Sub-pathway: L-glutamate from L-proline
Step 2 of 2: L-glutamate gamma-semialdehyde dehydrogenase (EC 1.2.1.88); proline dehydrogenase (EC 1.5.5.2). Genes: putA1 (ZRA01_29730, A0A4Y4D2B0)
  L-glutamate 5-semialdehyde + NAD(+) + H2O = L-glutamate + NADH + 2 H(+) [RHEA:30235]
  L-proline + a quinone = (S)-1-pyrroline-5-carboxylate + a quinol + H(+) [RHEA:23784]

Pathway: L-proline degradation into L-glutamate (amino-acid degradation) in Zoogloea ramigera.
